Organism: Methanolobus vulcani. Proteins placed by automatic annotation (unreviewed entries).

Sub-pathway: (R)-mevalonate from acetyl-CoA
Step 3 of 3: hydroxymethylglutaryl-CoA reductase (NADPH) (EC 1.1.1.34). Genes: SAMN04488589_1361 (A0A7Z7AWC1), hmgA (FKV42_05315, A0A7Z8KNX8)
  (R)-mevalonate + 2 NADP(+) + CoA = (3S)-3-hydroxy-3-methylglutaryl-CoA + 2 NADPH + 2 H(+) [RHEA:15989]

Pathway: (R)-mevalonate biosynthesis (metabolic intermediate biosynthesis) in Methanolobus vulcani.
